L-isoleucine biosynthesis in Algoriphagus kandeliae

Class: Amino-acid biosynthesis. Proteins placed by automatic annotation (unreviewed entries).

Sub-pathway: L-isoleucine from 2-oxobutanoate
Step 1 of 4: acetolactate synthase (EC 2.2.1.6). Genes: ilvN (E4S40_08500, A0A4Y9QX23), ilvB (E4S40_08495, A0A4Y9QX67)
  2 pyruvate + H(+) = (2S)-2-acetolactate + CO2 [RHEA:25249]
Step 3 of 4: dihydroxy-acid dehydratase (EC 4.2.1.9). Genes: ilvD (E4S40_08490, A0A4Y9QUH1)
  (2R,3R)-2,3-dihydroxy-3-methylpentanoate = (S)-3-methyl-2-oxopentanoate + H2O [RHEA:27694]
  (2R)-2,3-dihydroxy-3-methylbutanoate = 3-methyl-2-oxobutanoate + H2O [RHEA:24809]
Step 4 of 4: branched-chain-amino-acid transaminase (EC 2.6.1.42). Genes: E4S40_02085 (A0A4Y9R251)
  L-valine + 2-oxoglutarate = 3-methyl-2-oxobutanoate + L-glutamate [RHEA:24813]
  L-isoleucine + 2-oxoglutarate = (S)-3-methyl-2-oxopentanoate + L-glutamate [RHEA:24801]
  L-leucine + 2-oxoglutarate = 4-methyl-2-oxopentanoate + L-glutamate [RHEA:18321]

Not placed at a step:
Other members. Genes: ilvC (E4S40_08505, A0A4Y9QY30)
